# Exopolysaccharide biosynthesis - Pseudoxanthomonas sp. SE1
KEGG pathway psse00543
Organism: Pseudoxanthomonas sp. SE1 (Prokaryotes > Bacteria > other Gammaproteobacteria > Pseudoxanthomonas)
Derived from the reference map by orthology, which does not show that the pathway is active here.
Only part of this genome's gene assignments is listed here.
Class: Metabolism > Glycan biosynthesis and metabolism

Extracellular polysaccharides or exopolysaccharides (EPS) are diverse macromolecules synthesized by microorganisms and secreted into the surrounding environment. Major parts of biofilms for bacterial communities are formed by exopolysaccharides, such as colonic acid, alginate, Psl polysaccharide, poly-N-acetyl-glucosamine and vibrio polysaccharide. Other examples of EPSs include amylovoran and stewartan in plant-pathogenic bacteria, as well as industrially used xanthan.

Genes
  pgaC (OY559_08135): poly-beta-1,6-N-acetyl-D-glucosamine synthase [K11936; EC 2.4.1.-]
  pgaD (OY559_08130): biofilm PGA synthesis protein PgaD [K11937]
